Alginate biosynthesis in Saccharomonospora marina XMU15

Class: Glycan biosynthesis. Proteins placed by automatic annotation (unreviewed entries).

Other members. Genes: SacmaDRAFT_4953 (H5X165)
